Organism: Candidatus Neptunochlamydia REUL1, genome GCF_963457595.1 (Chlamydiota); 22 of 26 orthologous groups of one pathway present.

- AlaS, Alanyl-tRNA synthetase (COG0013; EC 6.1.1.7): R2I63_RS03720 (WP_316359017.1, 877 aa)
- AsnS, Aspartyl/asparaginyl-tRNA synthetase (COG0017; EC 6.1.1.22): R2I63_RS03065 (WP_316358711.1, 468 aa)
- ArgS, Arginyl-tRNA synthetase (COG0018; EC 6.1.1.19): R2I63_RS06425 (WP_316355948.1, 572 aa)
- AspS, Aspartyl-tRNA synthetase (COG0173; EC 6.1.1.12): R2I63_RS06545 (WP_316356000.1, 594 aa)
- CysS, Cysteinyl-tRNA synthetase (COG0215; EC 6.1.1.16): R2I63_RS08290 (WP_316356683.1, 469 aa)
- GatA, Asp-tRNAAsn/Glu-tRNAGln amidotransferase A subunit or related amidase (COG0154; EC 6.3.5.7): R2I63_RS09870 (WP_316357355.1, 489 aa)
- GatB, Asp-tRNAAsn/Glu-tRNAGln amidotransferase B subunit (COG0064): R2I63_RS09865 (WP_316357352.1, 487 aa)
- GatC, Asp-tRNAAsn/Glu-tRNAGln amidotransferase C subunit (COG0721): R2I63_RS09875 (WP_316357358.1, 98 aa)
- GlyS, Glycyl-tRNA synthetase beta subunit (COG0751; EC 6.1.1.14): R2I63_RS07830 (WP_316359795.1, 700 aa)
- HisS, Histidyl-tRNA synthetase (COG0124; EC 6.1.1.21): R2I63_RS06550 (WP_316356002.1, 431 aa)
- IleS, Isoleucyl-tRNA synthetase (COG0060; EC 6.1.1.5): R2I63_RS08660 (WP_316356834.1, 1025 aa)
- LeuS, Leucyl-tRNA synthetase (COG0495; EC 6.1.1.4): R2I63_RS00825 (WP_316357817.1, 840 aa)
- LysU, Lysyl-tRNA synthetase (class II) (COG1190; EC 6.1.1.6): R2I63_RS08340 (WP_316356700.1, 773 aa)
- MetG, Methionyl-tRNA synthetase (COG0143; EC 6.1.1.10): R2I63_RS02200 (WP_316358352.1, 668 aa)
- PheS, Phenylalanyl-tRNA synthetase alpha subunit (COG0016; EC 6.1.1.20): R2I63_RS01515 (WP_316358090.1, 341 aa)
- PheT, Phenylalanyl-tRNA synthetase beta subunit (COG0072; EC 6.1.1.20): R2I63_RS03010 (WP_316358685.1, 785 aa)
- ProS, Prolyl-tRNA synthetase (COG0442; EC 6.1.1.15): R2I63_RS03680 (WP_316358999.1, 498 aa)
- SerS, Seryl-tRNA synthetase (COG0172; EC 6.1.1.11): R2I63_RS03855 (WP_316359044.1, 423 aa)
- TrpS, Tryptophanyl-tRNA synthetase (COG0180; EC 6.1.1.2): R2I63_RS09010 (WP_316356981.1, 341 aa)
- TyrS, Tyrosyl-tRNA synthetase (COG0162; EC 6.1.1.1): R2I63_RS02075 (WP_316358309.1, 421 aa)
- ThrS, Threonyl-tRNA synthetase (COG0441; EC 6.1.1.3): R2I63_RS01535 (WP_316358100.1, 341 aa), R2I63_RS05595 (WP_316355646.1, 639 aa)
- ValS, Valyl-tRNA synthetase (COG0525; EC 6.1.1.9): R2I63_RS09000 (WP_316356974.1, 922 aa)
Not found in this genome: GlyQ (COG0752), GRS1 (COG0423), LysS (COG1384), SepRS (COG2024)

Pathway or system: Aminoacyl-tRNA synthetases.
